Benzoate degradation - Leuconostoc pseudomesenteroides
KEGG pathway lpse00362
Organism: Leuconostoc pseudomesenteroides (Prokaryotes > Bacteria > Bacilli > Leuconostoc)
Derived from the reference map by orthology, which does not show that the pathway is active here.
Class: Metabolism > Xenobiotics biodegradation and metabolism

## Reactions
Catechol => 2-Hydroxymuconate semialdehyde. Catechol + Oxygen <=> 2-Hydroxymuconate semialdehyde (R00816, EC 1.13.11.2). Catalysed by catechol 2,3-dioxygenase: FGL85_10910.
2-Hydroxy-2,4-pentadienoate => 4-Hydroxy-2-oxopentanoate. 2-Hydroxy-2,4-pentadienoate + H2O <=> 4-Hydroxy-2-oxopentanoate (R02601, EC 4.2.1.80). Catalysed by 2-keto-4-pentenoate hydratase: FGL85_02120.
2-Hydroxymuconate <=> gamma-Oxalocrotonate (R03966, EC 5.3.2.6). Catalysed by 4-oxalocrotonate tautomerase: FGL85_05740.
Acetoacetyl-CoA => Acetyl-CoA. 2 Acetyl-CoA <=> CoA + Acetoacetyl-CoA (R00238, EC 2.3.1.9). Catalysed by acetyl-CoA C-acetyltransferase: FGL85_03845.
3-Sulfocatechol => 2-Hydroxymuconate. 3-Sulfocatechol + Oxygen + H2O <=> 2-Hydroxymuconate + Sulfite (R07795, EC 1.13.11.2). Catalysed by catechol 2,3-dioxygenase: FGL85_10910.
